# Bacterial invasion of epithelial cells - Galeopterus variegatus (Sunda flying lemur)
KEGG pathway gvr05100
Organism: Galeopterus variegatus (Sunda flying lemur) (Eukaryotes > Animals > Mammals > Dermoptera)
Derived from the reference map by orthology, which does not show that the pathway is active here.
Class: Human Diseases > Infectious disease: bacterial

Interactions and regulation (reference wiring, genes placed by orthology)
- Key: -> activation, -| inhibition, => induced expression, =| repressed expression, --- binding, -+- dissociation, ..> indirect effect, -/- lost interaction, ... state change.
- CDH1 -> CTNNB1
- CTNNB1 is linked to CTNNA2/CTNNA1 and 103590680 [ARHGAP10] (relation type not given)
- 103590680 [ARHGAP10] -> ACTG1/103593038 [ACTB_G1]
- CBL/103587552 [CBL] ubiquitinates MET
- MET phosphorylates GAB1
- GAB1 -> PIK3R3 group (PIK3R3, PIK3R2, PIK3R1, PIK3CD, PIK3CA, PIK3CB); CRKL/CRK
- PIK3R3 group -> 103598977 [CDC42]
- 103598977 [CDC42] -> WASL
- WASL -> ACTR2 group (ACTR2, ACTR3, ARPC5, ARPC5L, ARPC4, ARPC3, ARPC1A, ARPC1B, ARPC2, 103594572 [ACTR3], 103583591 [ARPC5])
- ACTR2 group -> ACTG1/103593038 [ACTB_G1]
- SRC -> HCLS1/CTTN; PTK2
- HCLS1/CTTN -> DNM1/DNM2
- FN1 -> ITGA5/ITGB1
- ITGA5/ITGB1 -> ILK
- ILK phosphorylates PXN
- PXN -> ACTG1/103593038 [ACTB_G1]
- RAC1 -> WASF1/WASF2
- WASF1/WASF2 -> ACTR2 group
- ARHGEF26 -> RHOG/103586308 [RHOG]
- RHOG/103586308 [RHOG] -> ELMO2/ELMO3
- RHOA -> ACTG1/103593038 [ACTB_G1]
- VCL -> ACTG1/103593038 [ACTB_G1]

Genes
- PIK3CD (103586572): phosphatidylinositol 4,5-bisphosphate 3-kinase catalytic subunit delta isoform isoform X1 [K00922; EC 2.7.1.153]
- PIK3CA (103586784): phosphatidylinositol 4,5-bisphosphate 3-kinase catalytic subunit alpha isoform [K00922; EC 2.7.1.153]
- PIK3CB (103587883): phosphatidylinositol 4,5-bisphosphate 3-kinase catalytic subunit beta isoform [K00922; EC 2.7.1.153]
- DNM1 (103595702): dynamin-1 isoform X1 [K01528; EC 3.6.5.5]
- CTNNB1 (103600945): catenin beta-1 isoform X1 [K02105]
- PIK3R3 (103585463): LOW QUALITY PROTEIN: phosphatidylinositol 3-kinase regulatory subunit gamma [K02649]
- PIK3R2 (103593683): phosphatidylinositol 3-kinase regulatory subunit beta [K02649]
- PIK3R1 (103608454): phosphatidylinositol 3-kinase regulatory subunit alpha isoform X1 [K02649]
- RAC1 (103594082): ras-related C3 botulinum toxin substrate 1 [K04392]
- 103598977: cell division control protein 42 homolog isoform X1 [K04393]
- CRKL (103592708): crk-like protein [K04438]
- CRK (103608491): adapter molecule crk isoform X1 [K04438]
- RHOA (103584948): transforming protein RhoA [K04513]
- CLTA (103594819): clathrin light chain A isoform X1 [K04644]
- CLTB (103597419): clathrin light chain B isoform X1 [K04645]
- CLTC (103606129): clathrin heavy chain 1 [K04646]
- 103606977: clathrin heavy chain 2-like [K04646]
- 103587552: LOW QUALITY PROTEIN: E3 ubiquitin-protein ligase CBL-like [K04707; EC 2.3.2.27]
- CBL (103592896): E3 ubiquitin-protein ligase CBL [K04707; EC 2.3.2.27]
- MET (103597189): hepatocyte growth factor receptor [K05099; EC 2.7.10.1]
- CDH1 (103585943): cadherin-1 [K05689]
- CTNNA2 (103592403): catenin alpha-2 [K05691]
- CTNNA1 (103602369): catenin alpha-1 isoform X1 [K05691]
- ACTG1 (103587384): actin, cytoplasmic 2 [K05692]
- 103593038: actin, cytoplasmic 1 [K05692]
- VCL (103595124): vinculin isoform X1 [K05700]
- SRC (103592660): proto-oncogene tyrosine-protein kinase Src isoform X1 [K05704; EC 2.7.10.2]
- FN1 (103595436): fibronectin [K05717]
- ITGB1 (103601646): integrin beta-1 [K05719]
- PTK2 (103587023): focal adhesion kinase 1 isoform X1 [K05725; EC 2.7.10.2]
- WASF2 (103601959): wiskott-Aldrich syndrome protein family member 2 [K05748]
- WASF1 (103589521): wiskott-Aldrich syndrome protein family member 1 [K05753]
- 103583591: actin related protein 2/3 complex, subunit 5 [K05754]
- ARPC5 (103586641): actin-related protein 2/3 complex subunit 5 [K05754]
- ARPC5L (103595276): actin-related protein 2/3 complex subunit 5-like protein [K05754]
- ARPC4 (103594278): actin-related protein 2/3 complex subunit 4 [K05755]
- ARPC3 (103588681): actin-related protein 2/3 complex subunit 3 [K05756]
- ARPC1A (103602067): actin-related protein 2/3 complex subunit 1A [K05757]
- ARPC1B (103602068): actin-related protein 2/3 complex subunit 1B isoform X1 [K05757]
- ARPC2 (103588903): actin-related protein 2/3 complex subunit 2 [K05758]
- PXN (103599798): paxillin [K05760]
- HCLS1 (103583642): cortactin [K06106]
- CTTN (103596984): cortactin [K06106]
- ILK (103597703): integrin-linked protein kinase isoform X1 [K06272; EC 2.7.11.1]
- CAV1 (103597170): caveolin-1 isoform X1 [K06278]
- SHC1 (103608197): SHC-transforming protein 1 isoform X1 [K06279]
- ITGA5 (103603577): integrin alpha-5 [K06484]
- 103586308: rho-related GTP-binding protein RhoG-like [K07863]
- RHOG (103602084): rho-related GTP-binding protein RhoG [K07863]
- GAB1 (103600981): GRB2-associated-binding protein 1 isoform X1 [K09593]
- CAV2 (103597231): caveolin-2 [K12958]
- CAV3 (103610798): caveolin-3 [K12959]
- MAD2L2 (103605229): mitotic spindle assembly checkpoint protein MAD2B isoform X1 [K13728]
- 103590680: Rho GTPase-activating protein 10 [K13736]
- SEPTIN1 (103609578): septin 1 [K13737]
- CD2AP (103599532): CD2-associated protein [K13738]
- ARHGEF26 (103600493): Rho guanine nucleotide exchange factor 26 [K13744]
- SEPTIN12 (103587604): septin-12 isoform X1 [K16938]
- SEPTIN3 (103591763): neuronal-specific septin-3 isoform X1 [K16938]
- SEPTIN9 (103594057): septin-9 isoform X1 [K16938]
- 103582065: septin-11 isoform X1 [K16939]
- SEPTIN6 (103589283): septin-6 isoform X1 [K16939]
- SEPTIN8 (103589611): septin-8 isoform X1 [K16939]
- SEPTIN2 (103595060): septin-2 [K16942]
- ACTR2 (103601754): actin-related protein 2 isoform X1 [K17260]
- SHC2 (103600233): SHC-transforming protein 2 [K17447]
- SHC3 (103608083): SHC-transforming protein 3 [K17448]
- SHC4 (103587215): SHC-transforming protein 4 [K17449]
- 103594572: actin-related protein 3B isoform X1 [K18584]
- ACTR3 (103597840): actin-related protein 3 [K18584]
- ELMO2 (103606585): engulfment and cell motility protein 2 [K18985]
- ELMO3 (103602865): engulfment and cell motility protein 3 [K19241]
- DNM2 (103581335): dynamin-2 [K23484; EC 3.6.5.5]
- WASL (103588944): neural Wiskott-Aldrich syndrome protein [K23612]
